Organism: Alteromonas marina. Proteins placed by automatic annotation (unreviewed entries).

Member: phosphatidylglycerol--prolipoprotein diacylglyceryl transferase (EC 2.5.1.145). Genes: lgt (RJ41_04350, A0A0B3YER0)
  L-cysteinyl-[prolipoprotein] + a 1,2-diacyl-sn-glycero-3-phospho-(1'-sn-glycerol) = an S-1,2-diacyl-sn-glyceryl-L-cysteinyl-[prolipoprotein] + sn-glycerol 1-phosphate + H(+) [RHEA:56712]

Pathway: lipoprotein biosynthesis (diacylglyceryl transfer) (protein modification) in Alteromonas marina.
